Wybutosine-tRNA(Phe) biosynthesis in Alligator mississippiensis

Class: tRNA modification. Proteins placed by automatic annotation (unreviewed entries).

Member: tRNA 4-demethylwyosine synthase (AdoMet-dependent) (EC 4.1.3.44). Genes: TYW1 (Y1Q_0007087, A0A151N5G2)
  N(1)-methylguanosine(37) in tRNA(Phe) + pyruvate + S-adenosyl-L-methionine = 4-demethylwyosine(37) in tRNA(Phe) + 5'-deoxyadenosine + L-methionine + CO2 + H2O [RHEA:36347]
Member: tRNA(Phe) 7-[(3-amino-3-carboxypropyl)-4-demethylwyosine(37)-N(4)]-methyltransferase (EC 2.1.1.282). Genes: TYW3 (Y1Q_0020876, A0A151NK03)
  4-demethyl-7-[(3S)-3-amino-3-carboxypropyl]wyosine(37) in tRNA(Phe) + S-adenosyl-L-methionine = 7-[(3S)-3-amino-3-carboxypropyl]wyosine(37) in tRNA(Phe) + S-adenosyl-L-homocysteine + H(+) [RHEA:36635]
Member: tRNA(Phe) [7-(3-amino-3-carboxypropyl)wyosine(37)-O]-methyltransferase (EC 2.1.1.290); tRNA(Phe) {7-[3-amino-3-(methoxycarbonyl)propyl]wyosine(37)-N}-methoxycarbonyltransferase (EC 2.3.1.231). Genes: LCMT2 (Y1Q_0013258, A0A151PFV6)
  7-[(3S)-3-amino-3-carboxypropyl]wyosine(37) in tRNA(Phe) + S-adenosyl-L-methionine = 7-[(3S)-(3-amino-3-methoxycarbonyl)propyl]wyosine(37) in tRNA(Phe) + S-adenosyl-L-homocysteine [RHEA:36903]
  7-[(3S)-(3-amino-3-methoxycarbonyl)propyl]wyosine(37) in tRNA(Phe) + S-adenosyl-L-methionine + CO2 = wybutosine(37) in tRNA(Phe) + S-adenosyl-L-homocysteine + 2 H(+) [RHEA:37119]
